Streptococcus pneumoniae SPN034156 SNP034156
============================================

Carbohydrate-active enzymes of this genome, by CAZy family (locus or protein name [GenBank protein]).
Taxonomy ID: 869303
Lineage: cellular organisms; Bacteria; Bacillati; Bacillota; Bacilli; Lactobacillales; Streptococcaceae; Streptococcus; Streptococcus pneumoniae
Glycoside Hydrolases (GH) in 38 proteins; GlycosylTransferases (GT) in 18 proteins; Polysaccharide Lyases (PL) in 1 proteins; Carbohydrate Esterases (CE) in 3 proteins; Carbohydrate-Binding Modules (CBM) in 12 proteins

GH1
  SPN034156_17150 (fragment) [CCP37384.1]
  SPN034156_13710 [CCP37040.1]
  SPN034156_15790 [CCP37248.1]
  SPN034156_01510 (Lacg2) [CCP35820.1]
  SPN034156_08600 [CCP36529.1]
  SPN034156_15030 [CCP37172.1]
  SPN034156_13410 [CCP37010.1]
GH2+CBM71+CBM71
  SPN034156_16420 [CCP37311.1]
GH13
  SPN034156_07280 (TreA) [CCP36397.1]
  SPN034156_03010 [CCP35970.1]
  SPN034156_14070 (DexB) [CCP37076.1]
GH20
  SPN034156_09690 (GcnA) [CCP36638.1]
GH20+GH20
  SPN034156_11630 (StrH) [CCP36832.1]
GH23
  SPN034156_00120 [CCP35681.1]
GH25
  SPN034156_19320 [CCP37601.1]
GH29
  SPN034156_09740 [CCP36643.1]
GH31
  SPN034156_13800 [CCP37049.1]
GH32
  SPN034156_06030 (ScrB) [CCP36272.1]
  SPN034156_06500 [CCP36319.1]
GH35
  SPN034156_11650 [CCP36834.1]
GH36
  SPN034156_07420 (AgA) [CCP36411.1]
GH38
  SPN034156_09710 [CCP36640.1]
GH73
  SPN034156_19090 (LytB) [CCP37578.1]
GH77
  SPN034156_09410 (MalQ) [CCP36610.1]
GH85+CBM32
  SPN034156_15190 [CCP37188.1]
GH88
  SPN034156_13890 (UgL) [CCP37058.1]
GH92
  SPN034156_09730 [CCP36642.1]
GH95
  SPN034156_09850 [CCP36654.1]
  SPN034156_05400 [CCP36209.1]
GH98+CBM47+CBM47+CBM47
  SPN034156_09840 (fragment) [CCP36653.1]
GH101+CBM32
  SPN034156_14200 [CCP37089.1]
GH125
  SPN034156_09720 [CCP36641.1]
GH185
  SPN034156_15010 [CCP37170.1]
GT2
  SPN034156_02840 [CCP35953.1]
  SPN034156_14160 (Cap3B) [CCP37085.1]
  SPN034156_12330 [CCP36902.1]
  SPN034156_11960 [CCP36865.1]
  SPN034156_04970 [CCP36166.1]
GT4
  SPN034156_02850 [CCP35954.1]
  SPN034156_00750 [CCP35744.1]
  SPN034156_00740 [CCP35743.1]
GT5
  SPN034156_01170 (GlgA) [CCP35786.1]
GT8
  SPN034156_14790 (fragment) [CCP37148.1]
GT28
  SPN034156_16810 (MurG) [CCP37350.1]
GT35
  SPN034156_09400 (GlgP) [CCP36609.1]
GT51
  SPN034156_14210 (Pbp1A) [CCP37090.1]
  SPN034156_09330 (Pbp1B) [CCP36602.1]
  SPN034156_08500 (Pbp2A) [CCP36519.1]
GT119
  SPN034156_00660 (FtsW) [CCP35735.1]
  SPN034156_17780 [CCP37447.1]
GT121
  SPN034156_07370 [CCP36406.1]
PL12
  SPN034156_13940 [CCP37063.1]
CE4
  SPN034156_03890 [CCP36058.1]
CE7
  SPN034156_05770 [CCP36246.1]
CE9
  SPN034156_08930 [CCP36562.1]
CBM34+GH13
  SPN034156_00330 [CCP35702.1]
CBM40+GH33
  neuraminidase (NanA) [CCP36244.1]
CBM40+GH33+GH33
  neuraminidase (NanB) [CCP36239.1]
CBM41+CBM48+GH13
  SPN034156_01120 [CCP35781.1]
CBM48+GH13
  SPN034156_01140 (GlgB) [CCP35783.1]
CBM50
  SPN034156_09000 [CCP36569.1]
  SPN034156_12010 [CCP36870.1]